L-ascorbate biosynthesis via UDP-alpha-D-glucuronate pathway in Grus americana

Class: Cofactor biosynthesis. Proteins placed by automatic annotation (unreviewed entries).

Sub-pathway: L-ascorbate from UDP-alpha-D-glucuronate
Step 4 of 4: L-gulonolactone oxidase (EC 1.1.3.8). Genes: Gulo (GRUAME_R02263, A0A850TU63)
  L-gulono-1,4-lactone + O2 = L-ascorbate + H2O2 + H(+) [RHEA:32363]
